A KEGG organism pathway
Organism: Perognathus longimembris pacificus (Pacific pocket mouse) (Eukaryotes > Animals > Mammals > Rodents)
Genes are placed on KEGG's reference pathway by orthology. The organism may not use every step.

Reactions:
beta-Carotene => Retinal. beta-Carotene + Oxygen <=> 2 Retinal (R00032, EC 1.13.11.63). Catalysed by beta-carotene 15,15'-dioxygenase: Bco1 (125358144).
Retinal => Retinoate. Retinal + NAD+ + H2O <=> Retinoate + NADH + H+ (R02123, EC 1.2.1.36). Catalysed by retinal dehydrogenase: Aldh1a3 (125338586), 125340653, Aldh1a2 (125340882), 125352283.
Retinoate => all-trans-Retinoyl-beta-glucuronide. Retinoate + UDP-glucuronate <=> all-trans-Retinoyl-beta-glucuronide + UDP (R02902, EC 2.4.1.17). Catalysed by glucuronosyltransferase: 125350169, 125350172, 125350179, 125350180, 125364897, 125364898, 125364900, 125364901, 125364902, 125364903, 125364904, 125364907, 125364908, 125364909, 125364910, 125364916, 125364917, 125364918, 125365011, 125365016.
Retinoate => all-trans-18-Hydroxyretinoic acid. Retinoate + [Reduced NADPH---hemoprotein reductase] + Oxygen <=> all-trans-18-Hydroxyretinoic acid + [Oxidized NADPH---hemoprotein reductase] + H2O (R08390, EC 1.14.14.1, 1.14.14.-). Catalysed by cytochrome P450 family 2 subfamily B: 125338988, 125338999; cytochrome P450 family 2 subfamily C: 125342134, 125346230, 125346232, 125346233, 125346234, 125346235, 125346236, 125346238, 125346239, 125346241, 125346243; long-chain fatty acid omega-monooxygenase: 125355114, 125355115, 125355117, 125355118; cytochrome P450 family 26 subfamily A: 125342996; cytochrome P450 family 26 subfamily B: 125356323; cytochrome P450 family 26 subfamily C: 125343007.
Retinoate => all-trans-5,6-Epoxyretinoic acid. Retinoate + NADPH + H+ + Oxygen <=> all-trans-5,6-Epoxyretinoic acid + NADP+ + H2O (R08391, EC 1.14.14.1). Catalysed by cytochrome P450 family 2 subfamily B: 125338988, 125338999; cytochrome P450 family 2 subfamily S1: 125338986.
Retinoate => all-trans-4-Hydroxyretinoic acid. Retinoate + [Reduced NADPH---hemoprotein reductase] + Oxygen <=> all-trans-4-Hydroxyretinoic acid + [Oxidized NADPH---hemoprotein reductase] + H2O (R08392, EC 1.14.14.1, 1.14.14.-). Catalysed by cytochrome P450 family 1 subfamily A2: 125368231; cytochrome P450 family 2 subfamily B: 125338988, 125338999; cytochrome P450 family 2 subfamily C: 125342134, 125346230, 125346232, 125346233, 125346234, 125346235, 125346236, 125346238, 125346239, 125346241, 125346243; cytochrome P450 family 2 subfamily S1: 125338986; cytochrome P450 family 2 subfamily W1: 125355187; cytochrome P450 family 26 subfamily A: 125342996; cytochrome P450 family 26 subfamily B: 125356323; cytochrome P450 family 26 subfamily C: 125343007.
Retinal => Retinoate. Retinal + Oxygen + H2O <=> Retinoate + Hydrogen peroxide (R02125, EC 1.2.3.1). Catalysed by aldehyde oxidase: 125349936, 125350417, 125350418.
11-cis-Retinal <=> 11-cis-Retinol. 11-cis-Retinol + NAD+ <=> 11-cis-Retinal + NADH + H+ (R03048, EC 1.1.1.315, 1.1.1.-). Catalysed by 11-cis-retinol dehydrogenase / 3alpha-hydroxysteroid dehydrogenase: Rdh5 (125363298); retinol dehydrogenase 10: Rdh10 (125360526).
11-cis-Retinol => 11-cis-Retinyl palmitate. Palmitoyl-CoA + 11-cis-Retinol <=> CoA + 11-cis-Retinyl palmitate (R08381, EC 2.3.1.76). Catalysed by diacylglycerol O-acyltransferase 1: Dgat1 (125360916).
11-cis-Retinol => 11-cis-Retinyl palmitate. Palmitoylphosphatidylcholine + 11-cis-Retinol <=> 11-cis-Retinyl palmitate + 2-Acyl-sn-glycero-3-phosphocholine (R08389, EC 2.3.1.135). Catalysed by phosphatidylcholine-retinol O-acyltransferase: Lrat (125341641).
11-cis-Retinal <=> 11-cis-Retinol. 11-cis-Retinol + NADP+ <=> 11-cis-Retinal + NADPH + H+ (R08380, EC 1.1.1.-). Catalysed by retinol dehydrogenase 10: Rdh10; retinol dehydrogenase 11: Rdh11 (125362859).
9-cis-Retinol <=> 9-cis-Retinal. 9-cis-Retinol + NAD+ <=> 9-cis-Retinal + NADH + H+ (R08382, EC 1.1.1.315). Catalysed by 11-cis-retinol dehydrogenase / 3alpha-hydroxysteroid dehydrogenase: Rdh5.
9-cis-Retinal => 9-cis-Retinoic acid. 9-cis-Retinal + Oxygen + H2O <=> 9-cis-Retinoic acid + Hydrogen peroxide (R08384, EC 1.2.3.1). Catalysed by aldehyde oxidase: 125349936, 125350417, 125350418.
9-cis-Retinal => 9-cis-Retinoic acid. 9-cis-Retinal + NAD+ + H2O <=> 9-cis-Retinoic acid + NADH + H+ (R08385, EC 1.2.1.36). Catalysed by retinal dehydrogenase: Aldh1a3, 125340653, Aldh1a2, 125352283.
9-cis-Retinol <=> 9-cis-Retinal. 9-cis-Retinol + NADP+ <=> 9-cis-Retinal + NADPH + H+ (R08383, EC 1.1.1.-). Catalysed by dehydrogenase/reductase SDR family member 4: 125345051, 125363499; retinol dehydrogenase 11: Rdh11; retinol dehydrogenase 12: Rdh12 (125363161).
Retinol <=> Retinal. Retinol + NAD+ <=> Retinal + NADH + H+ (R02124, EC 1.1.1.1, 1.1.1.105). Catalysed by S-(hydroxymethyl)glutathione dehydrogenase / alcohol dehydrogenase: Adh5 (125341661); retinol dehydrogenase / 3alpha-hydroxysteroid dehydrogenase: Dhrs9 (125349986); retinol dehydrogenase 16: Rdh16 (125354352); 17beta-estradiol 17-dehydrogenase / all-trans-retinol dehydrogenase (NAD+) / 3alpha(17beta)-hydroxysteroid dehydrogenase (NAD+): Hsd17b6 (125362512); alcohol dehydrogenase 1/7: Adh1c (125341551), Adh7 (125341602), 125344991; alcohol dehydrogenase 4: Adh4 (125341660), 125344990; all-trans-retinol dehydrogenase (NAD+): Sdr16c5 (125360472); dehydrogenase/reductase SDR family member 7C: Dhrs7c (125365540).
Retinol => Retinyl ester. Acyl-CoA + Retinol <=> CoA + Retinyl ester (R02366, EC 2.3.1.76). Catalysed by diacylglycerol O-acyltransferase 1: Dgat1; diacylglycerol O-acyltransferase 2-like protein 4: Awat2 (125343078).
Retinyl ester => Retinol. Retinyl palmitate + H2O <=> Retinol + Hexadecanoic acid (R02368, EC 3.1.1.-). Catalysed by patatin-like phospholipase domain-containing protein 4: Pnpla4 (125352361).
Retinol <=> Retinyl palmitate. Palmitoyl-CoA + Retinol <=> CoA + Retinyl palmitate (R02367, EC 2.3.1.76). Catalysed by diacylglycerol O-acyltransferase 1: Dgat1; diacylglycerol O-acyltransferase 2-like protein 4: Awat2.
Retinol => all-trans-13,14-Dihydroretinol. all-trans-13,14-Dihydroretinol + Acceptor <=> Retinol + Reduced acceptor (R07163, EC 1.3.99.23). Catalysed by all-trans-retinol 13,14-reductase: Retsat (125356228).
Retinol <=> Retinal. Retinol + NADP+ <=> Retinal + NADPH + H+ (R08379, EC 1.1.1.300, 1.1.1.-). Catalysed by short-chain dehydrogenase/reductase 3: Dhrs3 (125354593); dehydrogenase/reductase SDR family member 4: 125345051, 125363499; retinol dehydrogenase 8: Rdh8 (125348767); retinol dehydrogenase 10: Rdh10; retinol dehydrogenase 11: Rdh11; retinol dehydrogenase 12: Rdh12; retinol dehydrogenase 13: Rdh13 (125339085).
Retinol => Retinyl ester. Phosphatidylcholine + Retinol <=> 2-Acyl-sn-glycero-3-phosphocholine + Retinyl ester (R08387, EC 2.3.1.135). Catalysed by phosphatidylcholine-retinol O-acyltransferase: Lrat.
Retinyl ester => 11-cis-Retinol. Retinyl ester + H2O <=> 11-cis-Retinol + Fatty acid (R08388, EC 3.1.1.64). Catalysed by retinoid isomerohydrolase / lutein isomerase: Rpe65 (125354326).

Name of this pathway: Retinol metabolism - Perognathus longimembris pacificus (Pacific pocket mouse)
KEGG pathway plop00830
Class: Metabolism > Metabolism of cofactors and vitamins
